Methionine biosynthesis in Xianfuyuplasma coldseepsis zrk13

Genome GCF_014023125.1 (Mycoplasmota); 2 of 10 orthologous groups present.

- ThrA, Homoserine dehydrogenase (COG0460; EC 1.1.1.3): G4Z02_RS09590 (WP_309544589.1, 825 aa)
  (1) L-homoserine + NAD(+) = L-aspartate 4-semialdehyde + NADH + H(+). (2) L-homoserine + NADP(+) = L-aspartate 4-semialdehyde + NADPH + H(+)
- MetK, S-adenosylmethionine synthetase (COG0192; EC 2.5.1.6): G4Z02_RS00765 (WP_258877942.1, 383 aa)
  L-methionine + ATP + H2O = S-adenosyl-L-methionine + phosphate + diphosphate
Not found in this genome: MetA (COG1897), MetC (COG0626), MET2 (COG2021), MET17 (COG2873), MetE (COG0620), MetH1 (COG0646), MetH2 (COG1410), MetK2 (COG1812)
